# Protein translocation > chloroplast > outer envelope TOC translocation system > receptor GTPase (Toc90/120/132/159)

Organism: Miscanthus sinensis
Source: MapMan bin assignment (PLAZA 5.0)

Genes assigned to this bin (7):
- Misin15G095100
- Misin01G016600
- Misin01G289000
- Misin02G278400
- Misin02G006400
- Misin17G046400
- Misin16G036600

Identifier: 23.1.2.2
Parent bin: Protein translocation > chloroplast > outer envelope TOC translocation system
